One subsystem of EMBL GEMs Geobacter daltonii FRC 32, a genome-scale metabolic model of Geobacter daltonii FRC 32: 5 reactions and 3 genes.
The model file names no subsystems; reactions are grouped by the subsystem or pathway that their identifiers have in BiGG, VMH, KEGG or MetaCyc, so a group may be only a fragment of its pathway.

reaction | equation | compartment | EC | gene rule | PMID
Lysine oxygenase | L-Lysine + O2 => CO2 + H+ + H2O + 5-Aminopentanamide | cytosol | 1.13.12.2 | - | -
APENTAMAH | H2O + 5-Aminopentanamide => 5-Aminopentanoate + Ammonia | cytosol | 3.5.1.30 | WP_012646192.1 | -
5-aminopentanoate:2-oxoglutarate aminotransferase | 2-Oxoglutarate + 5-Aminopentanoate <=> L-Glutamate + 5-Oxopentanoate | cytosol | 2.6.1.48 | - | -
Glutarate-semialdehyde:NAD+ oxidoreductase | H2O + NAD+ + 5-Oxopentanoate => 2 H+ + NADH + Glutarate | cytosol | 1.2.1.20 | WP_012646666.1 or WP_012648616.1 | -
Glutaryl-CoA synthetase | ATP + CoA + Glutarate => ADP + Phosphate + Glutaryl-CoA | cytosol | 6.2.1.6 | - | -

Subsystem: Lysine metabolism